Oxidative phosphorylation in Stutzerimonas zhaodongensis

Class: Energy metabolism. Proteins placed by automatic annotation (unreviewed entries).

Member: cytochrome-c oxidase (EC 7.1.1.9). Genes: ctaD (EA797_18605, A0A3M2HLI0), ctaD (EA797_17715, A0A3M2HLK8), ccoN (EA797_17765, A0A3M2HLL8), ccoN (EA797_17750, A0A3M2HQM9)
  4 Fe(II)-[cytochrome c] + O2 + 8 H(+)(in) = 4 Fe(III)-[cytochrome c] + 2 H2O + 4 H(+)(out) [RHEA:11436]
Other members. Genes: ccoP (EA797_17780, A0A3M2HKV4), ccoP (EA797_17760, A0A3M2HMC2)
